Phenylalanine metabolism in Clostridium sp 7 2 43FAA
Subsystem of AGORA2 Clostridium sp 7 2 43FAA, a genome-scale metabolic model of Clostridium sp 7 2 43FAA, version 2.01. It holds 11 reactions and 13 genes.

reaction | equation | compartment | EC | gene rule | PMID
3-deoxy-D-arabino-heptulosonate 7-phosphate synthetase | D-Erythrose 4-phosphate + Water + Phosphoenolpyruvate → 2-Dehydro-3-deoxy-D-arabino-heptonate 7-phosphate + hydrogenphosphate | cytosol | 4.1.2.15 | 457396.3.peg.310 or 457396.3.peg.319 | -
3-dehydroquinate synthase | 2-Dehydro-3-deoxy-D-arabino-heptonate 7-phosphate → 3-Dehydroquinate + hydrogenphosphate | cytosol | 4.2.3.4 | 457396.3.peg.311 | -
3-dehydroquinate dehydratase, irreversible | 3-Dehydroquinate → 3-Dehydroshikimate + Water | cytosol | 4.2.1.10 | 457396.3.peg.318 | -
shikimate dehydrogenase | 3-Dehydroshikimate + proton + Nicotinamide adenine dinucleotide phosphate - reduced ⇌ Nicotinamide adenine dinucleotide phosphate + Shikimate | cytosol | 1.1.1.25 | 457396.3.peg.316 | -
shikimate kinase | ATP + Shikimate → ADP + proton + Shikimate 5-phosphate | cytosol | 2.7.1.71 | 457396.3.317_1.peg | -
3-phosphoshikimate 1-carboxyvinyltransferase | Phosphoenolpyruvate + Shikimate 5-phosphate ⇌ 5-O-(1-Carboxyvinyl)-3-phosphoshikimate + hydrogenphosphate | cytosol | 2.5.1.19 | 457396.3.312_6.peg | -
chorismate synthase | 5-O-(1-Carboxyvinyl)-3-phosphoshikimate → chorismate + hydrogenphosphate | cytosol | 4.2.3.5 | 457396.3.313_9.peg | -
chorismate mutase | chorismate → Prephenate | cytosol | 5.4.99.5 | 457396.3.314_10_13.peg | -
L-arogenate:2-oxoglutarate aminotransferase | L-Arogenate + Oxaloacetate ⇌ L-aspartate + Prephenate | cytosol | 2.6.1.57 | 457396.3.1290_21.peg or 457396.3.1946_21.peg or 457396.3.3224_17_20.peg or 457396.3.3224_17_20.peg or 457396.3.879_21.peg | -
prephenate dehydratase | proton + Prephenate → Carbon dioxide + Water + keto-phenylpyruvate | cytosol | 4.2.1.51 | 457396.3.314_10_13.peg | -
Phenylalanine Transaminase | 2-Oxoglutarate + L-phenylalanine ⇌ L-glutamate + keto-phenylpyruvate | cytosol | 2.6.1.1, 2.6.1.42, 2.6.1.5, 2.6.1.57, 2.6.1.58, 2.6.1.9 | 457396.3.1290_21.peg or 457396.3.1946_21.peg or 457396.3.3224_17_20.peg or 457396.3.3224_17_20.peg or 457396.3.879_21.peg | -

Genes: 457396.3.314_10_13.peg, 457396.3.313_9.peg, 457396.3.peg.310, 457396.3.peg.319, 457396.3.peg.311, 457396.3.peg.318, 457396.3.1290_21.peg, 457396.3.1946_21.peg, 457396.3.3224_17_20.peg, 457396.3.879_21.peg, 457396.3.312_6.peg, 457396.3.peg.316, 457396.3.317_1.peg